Citric acid cycle in Acinetobacter nosocomialis WC 487
Subsystem of AGORA2 Acinetobacter nosocomialis WC 487, a genome-scale metabolic model of Acinetobacter nosocomialis WC 487, version 2.01. It holds 22 reactions and 24 genes.

- FADH2 + Ubiquinone-8 <=> FAD + Ubiquinol-8 in the cytosol. succinate dehyrdogenase (EC 1.3.99.1), encoded by (Acinetobacter_nosocomialis_WC_487__.RAST.CDS.2224 and Acinetobacter_nosocomialis_WC_487__.RAST.CDS.2223) or (Acinetobacter_nosocomialis_WC_487__.RAST.CDS.2465 or Acinetobacter_nosocomialis_WC_487__.RAST.CDS.2226) or Acinetobacter_nosocomialis_WC_487__.RAST.CDS.2225.
- 3-Carboxy-1-hydroxypropyl-ThPP + lipoamide <=> S-Succinyldihydrolipoamide + Thiamine diphosphate in the cytosol. 3-Carboxy-1-hydroxypropyl-ThPP:lipoamide (EC 1.2.4.2), encoded by 903917.3.2123_13.peg or 903917.3.2124_12.peg or 903917.3.2125_11.peg.
- 2-Oxoglutarate + H+ + Thiamine diphosphate => 3-Carboxy-1-hydroxypropyl-ThPP + CO2 in the cytosol. 2-oxoglutarate dehydrogenase (EC 1.2.4.2), encoded by 903917.3.2123_13.peg or 903917.3.2124_12.peg or 903917.3.2125_11.peg.
- Citrate <=> cis-Aconitate + H2O in the cytosol. aconitase (half-reaction A, Citrate hydro-lyase) (EC 4.2.1.3), encoded by Acinetobacter_nosocomialis_WC_487__.RAST.CDS.992 or (Acinetobacter_nosocomialis_WC_487__.RAST.CDS.992 and Acinetobacter_nosocomialis_WC_487__.RAST.CDS.3021).
- cis-Aconitate + H2O <=> Isocitrate in the cytosol. aconitase (half-reaction B, Isocitrate hydro-lyase) (EC 4.2.1.3), encoded by Acinetobacter_nosocomialis_WC_487__.RAST.CDS.992 or (Acinetobacter_nosocomialis_WC_487__.RAST.CDS.3021 and Acinetobacter_nosocomialis_WC_487__.RAST.CDS.992).
- Isocitrate + NADP+ => 2-Oxoglutarate + CO2 + NADPH in the cytosol. Isocitrate Dehydrogenase (NADP) (EC 1.1.1.42), encoded by 903917.3.3572_7.peg or 903917.3.3574_10.peg or 903917.3.3574_10.peg.
- Isocitrate => glyoxylate + Succinate in the cytosol. Isocitrate lyase (EC 4.1.3.1), encoded by 903917.3.1802_41.peg.
- FAD + Succinate => FADH2 + Fumarate in the cytosol. succinate dehydrogenase, no gene assigned.
- Fumarate + Ubiquinol-8 => Ubiquinone-8 + Succinate in the cytosol. fumarate reductase (EC 1.3.99.1), no gene assigned.
- Ubiquinone-8 + Succinate => Fumarate + Ubiquinol-8 in the cytosol. succinate dehydrogenase (irreversible) (EC 1.3.5.2), encoded by 903917.3.2128_33.peg or 903917.3.2129_29.peg.
- Fumarate + H2O <=> L-malate in the cytosol. Fumarase (EC 4.2.1.2), encoded by 903917.3.1333_34.peg or 903917.3.2717_36.peg.
- FAD + L-malate => FADH2 + Oxaloacetate in the cytosol. (S)-Malate:FAD oxidoreductase, irreversible, encoded by Acinetobacter_nosocomialis_WC_487__.RAST.CDS.1802.
- Acetyl-CoA + H2O + Oxaloacetate => Citrate + CoA + H+ in the cytosol. citrate synthase (EC 2.3.3.1, 2.3.3.16, 2.3.3.3), no gene assigned.
- Citrate => Acetate + Oxaloacetate in the cytosol. Citrate Lyase (EC 4.1.3.6), no gene assigned.
- L-malate + NAD+ <=> H+ + NADH + Oxaloacetate in the cytosol. Malate Dehydrogenase (EC 1.1.1.299, 1.1.1.37), encoded by 903917.3.2498_38.peg.
- Citrate + CoA + H+ <=> Acetyl-CoA + H2O + Oxaloacetate in the cytosol. Oxaloacetate synthase, reversible (EC 2.3.3.1, 2.3.3.3, 4.1.3.7), encoded by 903917.3.2130.peg.
- L-malate + Ubiquinone-8 => Oxaloacetate + Ubiquinol-8 in the cytosol. Malate dehydrogenase (ubiquinone 8 as acceptor) (EC 1.1.5.4), encoded by 903917.3.1718_40.peg.
- L-malate + Menaquinone 8 => Menaquinol 8 + Oxaloacetate in the cytosol. Malate dehydrogenase (menaquinone 8 as acceptor) (EC 1.1.5.4), encoded by 903917.3.1718_40.peg.
- L-malate + NAD+ => CO2 + NADH + Pyruvate in the cytosol. malic enzyme (NAD) (EC 1.1.1.38), encoded by Acinetobacter_nosocomialis_WC_487__.RAST.CDS.43.
- Menaquinone 8 + Succinate => Fumarate + Menaquinol 8 in the cytosol. succinate dehydrogenase (irreversible) (menaquinone8), encoded by 903917.3.2128_33.peg or 903917.3.2129_29.peg.
- ATP + CoA + Succinate <=> ADP + phosphate + Succinyl-CoA in the cytosol. succinyl-CoA synthetase (ADP-forming) (EC 6.2.1.5), encoded by 903917.3.2121_20.peg or 903917.3.2122_21.peg.
- dihydrolipoamide + Succinyl-CoA => S-Succinyldihydrolipoamide + CoA in the cytosol. succinyl-CoA:enzyme N6-(dihydrolipoyl)lysine S-succinyltransferase, irreversible, encoded by 903917.3.2123_13.peg or 903917.3.2124_12.peg or 903917.3.2125_11.peg.

Genes: 903917.3.2123_13.peg, 903917.3.2124_12.peg, 903917.3.2125_11.peg, Acinetobacter_nosocomialis_WC_487__.RAST.CDS.992, Acinetobacter_nosocomialis_WC_487__.RAST.CDS.3021, 903917.3.1333_34.peg, 903917.3.2717_36.peg, 903917.3.3572_7.peg, 903917.3.3574_10.peg, 903917.3.1802_41.peg, Acinetobacter_nosocomialis_WC_487__.RAST.CDS.1802, 903917.3.2498_38.peg, 903917.3.1718_40.peg, Acinetobacter_nosocomialis_WC_487__.RAST.CDS.43, 903917.3.2130.peg, Acinetobacter_nosocomialis_WC_487__.RAST.CDS.2224, Acinetobacter_nosocomialis_WC_487__.RAST.CDS.2223, Acinetobacter_nosocomialis_WC_487__.RAST.CDS.2465, Acinetobacter_nosocomialis_WC_487__.RAST.CDS.2226, Acinetobacter_nosocomialis_WC_487__.RAST.CDS.2225, 903917.3.2128_33.peg, 903917.3.2129_29.peg, 903917.3.2121_20.peg, 903917.3.2122_21.peg